Organism: Peucedramus taeniatus. Proteins placed by automatic annotation (unreviewed entries).

Sub-pathway: GMP from XMP (L-Gln route)
Step 1 of 1: GMP synthase (glutamine-hydrolyzing) (EC 6.3.5.2). Genes: Gmps (PEUTAE_R07561, A0A852FMT0)
  XMP + L-glutamine + ATP + H2O = GMP + L-glutamate + AMP + diphosphate + 2 H(+) [RHEA:11680]

Pathway: GMP biosynthesis (purine metabolism) in Peucedramus taeniatus.
